Pathway: Phosphatidylinositol signaling system - Leucoraja erinaceus (little skate)
KEGG pathway leri04070
Organism: Leucoraja erinaceus (little skate) (Eukaryotes > Animals > other Vertebrates > Cartilaginous fishes)
Genes are placed on KEGG's reference pathway by orthology. The organism may not use every step.
Class: Environmental Information Processing > Signal transduction

## Reactions
* 1D-myo-Inositol 3-phosphate => myo-Inositol. 1D-myo-Inositol 3-phosphate + H2O <=> myo-Inositol + Orthophosphate (R01187, EC 3.1.3.25). Catalysed by myo-inositol-1(or 4)-monophosphatase: impa1 (129696374), impa2 (129696465).
* myo-Inositol + CDP-diacylglycerol => 1-Phosphatidyl-D-myo-inositol. CDP-diacylglycerol + myo-Inositol <=> CMP + 1-Phosphatidyl-D-myo-inositol (R01802, EC 2.7.8.11). Catalysed by CDP-diacylglycerol--inositol 3-phosphatidyltransferase: cdipt (129704806).
* 1-Phosphatidyl-D-myo-inositol => 1,2-Diacyl-sn-glycerol + Inositol 1-phosphate. 1-Phosphatidyl-D-myo-inositol + H2O <=> Inositol 1-phosphate + 1,2-Diacyl-sn-glycerol (R03332, EC 3.1.4.11). Catalysed by phosphatidylinositol phospholipase C, gamma-1: 129696002, plcg1 (129707265); phosphatidylinositol phospholipase C, delta: plcd1a (129705453), 129710237, 129710252, 129715559; phosphatidylinositol phospholipase C, beta: plcb4a (129699284), 129699288, 129700502, 129715851; phosphatidylinositol phospholipase C, gamma-2: plcg2 (129705387); phosphatidylinositol phospholipase C, epsilon: plce1 (129703897); phosphatidylinositol phospholipase C, zeta: 129707688.
* Inositol 1-phosphate => myo-Inositol. Inositol 1-phosphate + H2O <=> myo-Inositol + Orthophosphate (R01185, EC 3.1.3.25). Catalysed by myo-inositol-1(or 4)-monophosphatase: impa1, impa2.
* 1,2-Diacyl-sn-glycerol => Phosphatidate. ATP + 1,2-Diacyl-sn-glycerol <=> ADP + Phosphatidate (R02240, EC 2.7.1.107). Catalysed by diacylglycerol kinase (ATP): dgkg (129698553), 129702146, dgkh (129702799), 129703558, dgkza (129705864), dgki (129706243), dgke (129708493), dgkb (129713030), 129714645.
* Phosphatidate => CDP-diacylglycerol. CTP + Phosphatidate <=> Diphosphate + CDP-diacylglycerol (R01799, EC 2.7.7.41). Catalysed by phosphatidate cytidylyltransferase: cds1 (129699992), cds2 (129713262).
* 1-Phosphatidyl-D-myo-inositol => 1-Phosphatidyl-1D-myo-inositol 4-phosphate. ATP + 1-Phosphatidyl-D-myo-inositol <=> ADP + 1-Phosphatidyl-1D-myo-inositol 4-phosphate (R03361, EC 2.7.1.67). Catalysed by phosphatidylinositol 4-kinase A: pi4kab (129709215); phosphatidylinositol 4-kinase type 2: pi4k2b (129698823), pi4k2a (129704149); phosphatidylinositol 4-kinase B: pi4kb (129715594).
* 1-Phosphatidyl-1D-myo-inositol 4-phosphate => 1-Phosphatidyl-D-myo-inositol 4,5-bisphosphate. ATP + 1-Phosphatidyl-1D-myo-inositol 4-phosphate <=> ADP + 1-Phosphatidyl-D-myo-inositol 4,5-bisphosphate (R03469, EC 2.7.1.68). Catalysed by 1-phosphatidylinositol-4-phosphate 5-kinase: 129694519, 129695518, 129710964.
* 1-Phosphatidyl-D-myo-inositol 4,5-bisphosphate => D-myo-Inositol 1,4,5-trisphosphate + 1,2-Diacyl-sn-glycerol. 1-Phosphatidyl-D-myo-inositol 4,5-bisphosphate + H2O <=> D-myo-Inositol 1,4,5-trisphosphate + 1,2-Diacyl-sn-glycerol (R03435, EC 3.1.4.11). Catalysed by phosphatidylinositol phospholipase C, gamma-1: 129696002, plcg1; phosphatidylinositol phospholipase C, delta: plcd1a, 129710237, 129710252, 129715559; phosphatidylinositol phospholipase C, beta: plcb4a, 129699288, 129700502, 129715851; phosphatidylinositol phospholipase C, gamma-2: plcg2; phosphatidylinositol phospholipase C, epsilon: plce1; phosphatidylinositol phospholipase C, zeta: 129707688.
* D-myo-Inositol 1,4,5-trisphosphate => 1D-myo-Inositol 1,4-bisphosphate. D-myo-Inositol 1,4,5-trisphosphate + H2O <=> 1D-myo-Inositol 1,4-bisphosphate + Orthophosphate (R03394, EC 3.1.3.56). Catalysed by inositol polyphosphate 5-phosphatase INPP5A: inpp5a (129703927), 129713399.
* 1D-myo-Inositol 1,4-bisphosphate => myo-Inositol 4-phosphate. 1D-myo-Inositol 1,3,4-trisphosphate + H2O <=> D-myo-Inositol 3,4-bisphosphate + Orthophosphate (R03427, EC 3.1.3.57). Catalysed by inositol polyphosphate 1-phosphatase: 129698639, inpp1 (129714750).
* myo-Inositol 4-phosphate => myo-Inositol. myo-Inositol 4-phosphate + H2O <=> myo-Inositol + Orthophosphate (R01186, EC 3.1.3.25). Catalysed by myo-inositol-1(or 4)-monophosphatase: impa1, impa2.
* D-myo-Inositol 1,4,5-trisphosphate => 1D-myo-Inositol 1,3,4,5-tetrakisphosphate. ATP + D-myo-Inositol 1,4,5-trisphosphate <=> ADP + 1D-myo-Inositol 1,3,4,5-tetrakisphosphate (R03433, EC 2.7.1.127). Catalysed by 1D-myo-inositol-triphosphate 3-kinase: 129697517, itpka (129700412), itpkca (129714231).
* 1D-myo-Inositol 1,3,4,5-tetrakisphosphate => 1D-myo-Inositol 1,3,4-trisphosphate. 1D-myo-Inositol 1,3,4,5-tetrakisphosphate + H2O <=> 1D-myo-Inositol 1,3,4-trisphosphate + Orthophosphate (R03430, EC 3.1.3.56). Catalysed by inositol polyphosphate 5-phosphatase INPP5A: inpp5a, 129713399.
* 1D-myo-Inositol 1,3,4-trisphosphate => D-myo-Inositol 3,4-bisphosphate. 1D-myo-Inositol 1,4-bisphosphate + H2O <=> myo-Inositol 4-phosphate + Orthophosphate (R03393, EC 3.1.3.57). Catalysed by inositol polyphosphate 1-phosphatase: 129698639, inpp1.
* 1D-myo-Inositol 1,3,4-trisphosphate => 1D-myo-Inositol 1,3,4,6-tetrakisphosphate. ATP + 1D-myo-Inositol 1,3,4-trisphosphate <=> ADP + 1D-myo-Inositol 1,3,4,6-tetrakisphosphate (R03429, EC 2.7.1.159). Catalysed by inositol-1,3,4-trisphosphate 5/6-kinase / inositol-tetrakisphosphate 1-kinase: itpk1a (129699961), 129714116, 129714118.
* 1D-myo-Inositol 1,3,4,6-tetrakisphosphate => 1D-myo-Inositol 1,3,4,5,6-pentakisphosphate. ATP + 1D-myo-Inositol 1,3,4,6-tetrakisphosphate <=> ADP + 1D-myo-Inositol 1,3,4,5,6-pentakisphosphate (R03478, EC 2.7.1.140). Catalysed by inositol-polyphosphate multikinase: ipmkb (129704244).
* 1D-myo-Inositol 1,3,4,5,6-pentakisphosphate => Phytic acid. Phytic acid + ADP <=> 1D-myo-Inositol 1,3,4,5,6-pentakisphosphate + ATP (R05202, EC 2.7.1.158). Catalysed by inositol-pentakisphosphate 2-kinase: ippk (129704874).
* Phytic acid => 1-Diphosinositol pentakisphosphate. ATP + Phytic acid <=> ADP + 1-Diphosinositol pentakisphosphate (R05799, EC 2.7.4.24). Catalysed by inositol-hexakisphosphate/diphosphoinositol-pentakisphosphate 1-kinase: ppip5k2 (129695859), ppip5k1a (129713604).
* 1-Diphosinositol pentakisphosphate => 1D-myo-Inositol 1,5-bis(diphosphate) 2,3,4,6-tetrakisphosphate. ATP + 1-Diphosinositol pentakisphosphate <=> ADP + 1D-myo-Inositol 1,5-bis(diphosphate) 2,3,4,6-tetrakisphosphate (R10548, EC 2.7.4.21). Catalysed by inositol-hexakisphosphate 5-kinase: ip6k1 (129704610), 129704698.
* Phytic acid => 5-PP-InsP5. ATP + Phytic acid <=> ADP + 5-PP-InsP5 (R09087, EC 2.7.4.21). Catalysed by inositol-hexakisphosphate 5-kinase: ip6k1, 129704698.
* 5-PP-InsP5 => 1D-myo-Inositol 1,5-bis(diphosphate) 2,3,4,6-tetrakisphosphate. ATP + 5-PP-InsP5 <=> ADP + 1D-myo-Inositol 1,5-bis(diphosphate) 2,3,4,6-tetrakisphosphate (R08964, EC 2.7.4.24). Catalysed by inositol-hexakisphosphate/diphosphoinositol-pentakisphosphate 1-kinase: ppip5k2, ppip5k1a.
* 1D-myo-Inositol 1,3,4-trisphosphate => D-myo-Inositol 1,3-bisphosphate. 1D-myo-Inositol 1,3,4-trisphosphate + H2O <=> D-myo-Inositol 1,3-bisphosphate + Orthophosphate (R10950, EC 3.1.3.66). Catalysed by inositol polyphosphate-4-phosphatase: 129697859, inpp4b (129704565).
* D-myo-Inositol 1,3-bisphosphate => Inositol 1-phosphate. D-myo-Inositol 1,3-bisphosphate + H2O <=> Inositol 1-phosphate + Orthophosphate (R03330, EC 3.1.3.64). Catalysed by myotubularin: mtm1 (129702307).
* 1D-myo-Inositol 1,3,4,5-tetrakisphosphate => 1D-myo-Inositol 1,3,4,5,6-pentakisphosphate. ATP + 1D-myo-Inositol 1,3,4,5-tetrakisphosphate <=> ADP + 1D-myo-Inositol 1,3,4,5,6-pentakisphosphate (R10953, EC 2.7.1.151). Catalysed by inositol-polyphosphate multikinase: ipmkb.
* D-myo-Inositol 1,4,5-trisphosphate => 1D-myo-Inositol 1,4,5,6-tetrakisphosphate. ATP + D-myo-Inositol 1,4,5-trisphosphate <=> ADP + 1D-myo-Inositol 1,4,5,6-tetrakisphosphate (R05800, EC 2.7.1.151). Catalysed by inositol-polyphosphate multikinase: ipmkb.
* 1D-myo-Inositol 1,4,5,6-tetrakisphosphate => 1D-myo-Inositol 1,3,4,5,6-pentakisphosphate. ATP + 1D-myo-Inositol 1,4,5,6-tetrakisphosphate <=> ADP + 1D-myo-Inositol 1,3,4,5,6-pentakisphosphate (R05801, EC 2.7.1.151). Catalysed by inositol-polyphosphate multikinase: ipmkb.
* 1-Phosphatidyl-D-myo-inositol 4,5-bisphosphate => 1-Phosphatidyl-1D-myo-inositol 4-phosphate. 1-Phosphatidyl-D-myo-inositol 4,5-bisphosphate + H2O <=> 1-Phosphatidyl-1D-myo-inositol 4-phosphate + Orthophosphate (R04404, EC 3.1.3.36). Catalysed by inositol polyphosphate 5-phosphatase INPP5B/F: ocrl (129702138), inpp5b (129709616); inositol polyphosphate 5-phosphatase INPP5E: inpp5e (129712086); synaptojanin: 129699841, synj1 (129702487).
* 1-Phosphatidyl-1D-myo-inositol 4-phosphate => 1-Phosphatidyl-1D-myo-inositol 3,4-bisphosphate. ATP + 1-Phosphatidyl-1D-myo-inositol 4-phosphate <=> ADP + 1-Phosphatidyl-1D-myo-inositol 3,4-bisphosphate (R05795, EC 2.7.1.154). Catalysed by phosphatidylinositol-4-phosphate 3-kinase: pik3c2a (129705938), 129707687, pik3c2b (129708865); phosphoinositide-3-kinase regulatory subunit alpha/beta/delta: 129695104, pik3r3b (129700904).
* 1-Phosphatidyl-1D-myo-inositol 3,4-bisphosphate => 1-Phosphatidyl-1D-myo-inositol 3-phosphate. D-myo-Inositol 3,4-bisphosphate + H2O <=> 1D-myo-Inositol 3-phosphate + Orthophosphate (R04372, EC 3.1.3.66). Catalysed by inositol polyphosphate-4-phosphatase: 129697859, inpp4b.
* 1-Phosphatidyl-1D-myo-inositol 3-phosphate => 1-Phosphatidyl-D-myo-inositol. 1-Phosphatidyl-1D-myo-inositol 3-phosphate + H2O <=> 1-Phosphatidyl-D-myo-inositol + Orthophosphate (R03363, EC 3.1.3.64, 3.1.3.67). Catalysed by myotubularin: mtm1; phosphatidylinositol-3,4,5-trisphosphate 3-phosphatase and dual-specificity protein phosphatase PTEN: ptenb (129704256).
* 1-Phosphatidyl-D-myo-inositol => 1-Phosphatidyl-1D-myo-inositol 3-phosphate. ATP + 1-Phosphatidyl-D-myo-inositol <=> ADP + 1-Phosphatidyl-1D-myo-inositol 3-phosphate (R03362, EC 2.7.1.137, 2.7.1.154). Catalysed by phosphatidylinositol 3-kinase: pik3c3 (129695860); phosphatidylinositol-4-phosphate 3-kinase: pik3c2a, 129707687, pik3c2b; phosphoinositide-3-kinase regulatory subunit alpha/beta/delta: 129695104, pik3r3b.
* 1-Phosphatidyl-1D-myo-inositol 3-phosphate => 1-Phosphatidyl-1D-myo-inositol 3,5-bisphosphate. ATP + 1-Phosphatidyl-1D-myo-inositol 3-phosphate <=> ADP + 1-Phosphatidyl-1D-myo-inositol 3,5-bisphosphate (R05802, EC 2.7.1.150). Catalysed by 1-phosphatidylinositol-3-phosphate 5-kinase: pikfyve (129698571).
* 1-Phosphatidyl-1D-myo-inositol 3,5-bisphosphate => 1-Phosphatidyl-1D-myo-inositol 5-phosphate. 1-Phosphatidyl-1D-myo-inositol 3,5-bisphosphate + H2O <=> 1-Phosphatidyl-1D-myo-inositol 5-phosphate + Orthophosphate (R10928, EC 3.1.3.95). Catalysed by myotubularin: mtm1; myotubularin-related protein 1/2: mtmr2 (129698276), mtmr1b (129702306); myotubularin-related protein 3/4: mtmr3 (129709349), mtmr4 (129710765); myotubularin-related protein 6/7/8: mtmr7b (129697165), 129698079, mtmr8 (129702054); myotubularin-related protein 14: mtmr14 (129704767).
* 1-Phosphatidyl-1D-myo-inositol 5-phosphate => 1-Phosphatidyl-D-myo-inositol 4,5-bisphosphate. ATP + 1-Phosphatidyl-1D-myo-inositol 5-phosphate <=> ADP + 1-Phosphatidyl-D-myo-inositol 4,5-bisphosphate (R05803, EC 2.7.1.149). Catalysed by 1-phosphatidylinositol-5-phosphate 4-kinase: 129707458, 129710095.
* 1-Phosphatidyl-D-myo-inositol 4,5-bisphosphate => Phosphatidylinositol-3,4,5-trisphosphate. ATP + 1-Phosphatidyl-D-myo-inositol 4,5-bisphosphate <=> ADP + Phosphatidylinositol-3,4,5-trisphosphate (R04545, EC 2.7.1.153). Catalysed by phosphatidylinositol-4,5-bisphosphate 3-kinase catalytic subunit alpha/beta/delta: pik3cb (129703732), pik3cd (129711734); phosphoinositide-3-kinase regulatory subunit alpha/beta/delta: 129695104, pik3r3b.
* Phosphatidylinositol-3,4,5-trisphosphate => 1-Phosphatidyl-D-myo-inositol 4,5-bisphosphate. Phosphatidylinositol-3,4,5-trisphosphate + H2O <=> 1-Phosphatidyl-D-myo-inositol 4,5-bisphosphate + Orthophosphate (R04513, EC 3.1.3.67). Catalysed by phosphatidylinositol-3,4,5-trisphosphate 3-phosphatase and dual-specificity protein phosphatase PTEN: ptenb.
* 1-Phosphatidyl-D-myo-inositol 4,5-bisphosphate => 1-Phosphatidyl-1D-myo-inositol 5-phosphate. 1-Phosphatidyl-D-myo-inositol 4,5-bisphosphate + H2O <=> 1-Phosphatidyl-1D-myo-inositol 5-phosphate + Orthophosphate (R08981, EC 3.1.3.78). Catalysed by phosphatidylinositol-4,5-bisphosphate 4-phosphatase: 129694918, pip4p2 (129696126).
* Phosphatidylinositol-3,4,5-trisphosphate => 1-Phosphatidyl-1D-myo-inositol 3,4-bisphosphate. Phosphatidylinositol-3,4,5-trisphosphate + H2O <=> 1-Phosphatidyl-1D-myo-inositol 3,4-bisphosphate + Orthophosphate (R09827, EC 3.1.3.36, 3.1.3.86). Catalysed by inositol polyphosphate 5-phosphatase INPP5B/F: ocrl, inpp5b; phosphatidylinositol-3,4,5-trisphosphate 5-phosphatase 1: inpp5d (129703549); phosphatidylinositol-3,4,5-trisphosphate 5-phosphatase 2: inppl1a (129694770), 129702347; inositol polyphosphate 5-phosphatase INPP5E: inpp5e; synaptojanin: 129699841, synj1.
* 1-Phosphatidyl-1D-myo-inositol 3,4-bisphosphate => 1-Phosphatidyl-1D-myo-inositol 4-phosphate. 1-Phosphatidyl-1D-myo-inositol 3,4-bisphosphate + H2O <=> 1-Phosphatidyl-1D-myo-inositol 4-phosphate + Orthophosphate (R06875, EC 3.1.3.64). Catalysed by myotubularin: mtm1.
* 1-Phosphatidyl-1D-myo-inositol 4-phosphate => 1,2-Diacyl-sn-glycerol + 1D-myo-Inositol 1,4-bisphosphate. 1-Phosphatidyl-1D-myo-inositol 4-phosphate + H2O <=> 1D-myo-Inositol 1,4-bisphosphate + 1,2-Diacyl-sn-glycerol (R10952, EC 3.1.4.11). Catalysed by phosphatidylinositol phospholipase C, gamma-1: 129696002, plcg1; phosphatidylinositol phospholipase C, delta: plcd1a, 129710237, 129710252, 129715559; phosphatidylinositol phospholipase C, beta: plcb4a, 129699288, 129700502, 129715851; phosphatidylinositol phospholipase C, gamma-2: plcg2; phosphatidylinositol phospholipase C, epsilon: plce1; phosphatidylinositol phospholipase C, zeta: 129707688.
* 1-Phosphatidyl-1D-myo-inositol 4-phosphate => 1-Phosphatidyl-D-myo-inositol. 1-Phosphatidyl-1D-myo-inositol 4-phosphate + H2O <=> 1-Phosphatidyl-D-myo-inositol + Orthophosphate (R11680, EC 3.1.3.-). Catalysed by phosphatidylinositol 4-phosphatase: 129711218; phosphatidylinositol 4-phosphatase: inpp5f (129704016).
* 1-Phosphatidyl-D-myo-inositol => 1-Phosphatidyl-1D-myo-inositol 5-phosphate. ATP + 1-Phosphatidyl-D-myo-inositol <=> ADP + 1-Phosphatidyl-1D-myo-inositol 5-phosphate (R10951, EC 2.7.1.150). Catalysed by 1-phosphatidylinositol-3-phosphate 5-kinase: pikfyve.

## Other genes on the map
* calm2b (129699639): calmodulin 2b, (phosphorylase kinase, delta) [K02183]
* calm1a (129700047): calmodulin-1a [K02183]
* 129711692: calmodulin [K02183]
* 129712743: calmodulin [K02183]
* 129708162: protein kinase C alpha type isoform X1 [K02677; EC 2.7.11.13]
* itpr1b (129704553): inositol 1,4,5-trisphosphate receptor type 1 isoform X1 [K04958]
* itpr2 (129707658): inositol 1,4,5-trisphosphate receptor type 2 [K04959]
* itpr3 (129708665): inositol 1,4,5-trisphosphate receptor type 3 [K04960]
* bpnt2 (129696278): inositol monophosphatase 3 [K15759; EC 3.1.3.7]
* 129706860: protein kinase C beta type isoform X1 [K19662; EC 2.7.11.13]
